# Predicted complex MECR-NR2E1-TMSB10-TNRC6C
Organism: Homo sapiens
Complex Portal accession: CPX-12647

Components:
1. TMSB10 (Thymosin beta-10, UniProt P63313)
2. MECR (Enoyl-[acyl-carrier-protein] reductase, mitochondrial, UniProt Q9BV79)
3. TNRC6C (Trinucleotide repeat-containing gene 6C protein, UniProt Q9HCJ0)
4. NR2E1 (Nuclear receptor subfamily 2 group E member 1, UniProt Q9Y466)

hu.MAP: huMAP3_00555.1
Evidence: machine learning method evidence used in automatic assertion (ECO:0008004)